Aromatic Compounds Degradation, Toluene Pathway in Pseudomonas aestusnigri VGXO14
Subsystem of EMBL GEMs Pseudomonas aestusnigri VGXO14, a genome-scale metabolic model of Pseudomonas aestusnigri VGXO14. It holds 17 reactions and 8 genes.
The model file names no subsystems; reactions are grouped by the subsystem or pathway that their identifiers have in BiGG, VMH, KEGG or MetaCyc, so a group may be only a fragment of its pathway.

- O2 + Catechol → 2-Hydroxymuconate semialdehyde in the cytosol. Catechol 2 3 dioxygenase (EC 1.13.11.2), encoded by WP_088277025.1.
- H2O + Nicotinamide adenine dinucleotide + 2-Hydroxymuconate semialdehyde → 3 H+ + Nicotinamide adenine dinucleotide - reduced + 2-Hydroxymuconate in the cytosol. 2 Hydroxymuconate semialdehyde (EC 1.2.1.85), encoded by WP_088277027.1.
- 2-Hydroxymuconate ⇌ 4-oxalocrotonate in the cytosol. 4 oxalocrotonate tautomerase (EC 5.3.2.6), encoded by QUD69_RS04080 [WP_088277039_1].
- H+ + 4-oxalocrotonate → CO2 + 2-Oxopent-4-enoate in the cytosol. 4 oxalocrotonate decarboxylase, no gene assigned.
- H2O + 2-Hydroxymuconate semialdehyde → Formate + 2 H+ + 2-Oxopent-4-enoate in the cytosol. 2 hydroxymuconic semi aldehyde (EC 3.7.1.9), encoded by WP_088277029.1.
- H+ + Nicotinamide adenine dinucleotide - reduced + O2 + P-methyltoluene → H2O + Nicotinamide adenine dinucleotide + 4-methylbenzyl alcohol in the cytosol. Toluene monooxygenase  pWW0 (EC 1.14.13.-), encoded by WP_088274435.1 and WP_088277021.1.
- Nicotinamide adenine dinucleotide + 4-methylbenzyl alcohol → H+ + Nicotinamide adenine dinucleotide - reduced + P-methylbenzaldehyde in the cytosol. Benzyl alcohol dehydrogenase (EC 1.1.1.90), no gene assigned.
- H2O + Nicotinamide adenine dinucleotide + P-methylbenzaldehyde → 2 H+ + Nicotinamide adenine dinucleotide - reduced + P-toluate in the cytosol. Benzaldehyde dehydrogenase (EC 1.2.1.28, 1.2.1.3, 1.2.1.7), no gene assigned.
- H+ + Nicotinamide adenine dinucleotide - reduced + O2 + P-toluate → Nicotinamide adenine dinucleotide + Cis-1,2-Dihydroxy-4-methylcyclohexa-3,5-diene-1-carboxylate in the cytosol. Benzoate 1 2 dioxygenase (EC 1.14.12.-), no gene assigned.
- Nicotinamide adenine dinucleotide + Cis-1,2-Dihydroxy-4-methylcyclohexa-3,5-diene-1-carboxylate → CO2 + Nicotinamide adenine dinucleotide - reduced + 4-Methylcatechol in the cytosol. 1 2 dihydrodihydroxybenzoate dehydrogenase (EC 1.3.1.67), no gene assigned.
- O2 + 4-Methylcatechol → H+ + 2-Hydroxy-5-methyl-cis,cis-muconic semialdehyde in the cytosol. Catechol 2 3 dioxygenase (EC 1.13.11.2), encoded by WP_088277025.1.
- H2O + Nicotinamide adenine dinucleotide + 2-Hydroxy-5-methyl-cis,cis-muconic semialdehyde → 2 H+ + Nicotinamide adenine dinucleotide - reduced + 2-Hydroxy-5-methyl-cis,cis-muconate in the cytosol. 2 Hydroxymuconate semialdehyde (EC 1.2.1.85), encoded by WP_088277027.1.
- 2-Hydroxy-5-methyl-cis,cis-muconate ⇌ 2-oxo-5-methyl-cis-muconate in the cytosol. 4 oxalocrotonate tautomerase  pXylene (EC 5.3.2.6), encoded by QUD69_RS04080 [WP_088277039_1].
- H+ + 2-oxo-5-methyl-cis-muconate → CO2 + 2-Hydroxy-cis-hex-2,4-dienoate in the cytosol. 4 oxalocrotonate decarboxylase p xylene (EC 4.1.1.77), no gene assigned.
- H2O + 2-Hydroxy-cis-hex-2,4-dienoate → 4-Hydroxy-2-oxohexanoic acid in the cytosol. 2 oxopent 4 enoate hydratase p xylene (EC 4.2.1.132), encoded by dmpE [WP_088277031_1].
- 4-Hydroxy-2-oxohexanoic acid → Propanal + Pyruvate in the cytosol. 4-hydroxy-2-oxopentanoate aldolase(p-xylene) (EC 4.1.3.43), encoded by WP_088277035.1.
- H2O + 2-Hydroxy-5-methyl-cis,cis-muconic semialdehyde → Formate + H+ + 2-Hydroxy-cis-hex-2,4-dienoate in the cytosol. 2 hydroxymuconic semi aldehyde  p xylene (EC 3.7.1.9), encoded by WP_088277029.1.

Genes: WP_088277025.1, QUD69_RS04080, WP_088277027.1, WP_088277029.1, WP_088277035.1, dmpE, WP_088274435.1, WP_088277021.1